CMP-3-deoxy-D-manno-octulosonate biosynthesis in Lacimicrobium alkaliphilum

Class: Nucleotide-sugar biosynthesis. Proteins placed by automatic annotation (unreviewed entries).

Sub-pathway: CMP-3-deoxy-D-manno-octulosonate from 3-deoxy-D-manno-octulosonate and CTP
Step 1 of 1: 3-deoxy-manno-octulosonate cytidylyltransferase (EC 2.7.7.38). Genes: kdsB (AT746_11455, A0A0U3B5G6)
  3-deoxy-alpha-D-manno-oct-2-ulosonate + CTP = CMP-3-deoxy-beta-D-manno-octulosonate + diphosphate [RHEA:23448]
